ent-kaurene biosynthesis I

Organism: Kalanchoe laxiflora
Source: KlaxifloraCyc enzyme list, placed on PMN pathways by enzyme name (computationally predicted pathway/genome database)

Reactions in order:
1. geranylgeranyl diphosphate => (-)-ent-copalyl diphosphate (EC 5.5.1.13; 5.5.1.13-RXN)
   enzyme: ent-copalyl diphosphate synthase, encoded by Kalax.0084s0098, Kalax.0137s0037, Kalax.0569s0020, Kalax.1028s0011
2. (-)-ent-copalyl diphosphate => diphosphate + ent-kaurene (EC 4.2.3.19; 4.2.3.19-RXN)
   enzyme: ent-kaurene synthase, encoded by Kalax.0174s0025, Kalax.0202s0001

Genes (6): Kalax.0084s0098, Kalax.0137s0037, Kalax.0569s0020, Kalax.1028s0011, Kalax.0174s0025, Kalax.0202s0001

Identifier: PWY-5032
Pathway class: Gibberellin and Gibberellin Precursor Biosynthesis
Part of: superpathway of gibberellin GA12 biosynthesis
Linked pathways: ent-kaurene -> GA12 biosynthesis
Evidence in the reference record: experimental

Summary (from the reference record of this pathway):
General information: The biosynthesis of ent-kaurene represents the first committed step in the biosynthesis of gibberellins in the terpenoid biosynthesis. As diterpenoids, gibberellins are synthesized from the geranylgeranyl diphosphate (GGPP), which is also an essential precursor in the biosynthesis of several isoprenoids necessary for plant growth and development such as carotenoids, prenyl quinines, chlorophylls and formation of geranygeranylated proteins. GGPP synthase catalyzes the condensation of IPP (originating, in plants, from the plastidic methylerythritol phosphate pathway I) with an allylic prenyl diphosphate FPP to give GGPP. Cyclization of the linear GGPP to the tetracyclic ent-kaurene occurs in two steps; first GGPP is converted to the bicyclic compound ent-copalyl diphosphate by an enzyme called copalyl diphosphate synthase (CPS) which is then converted to ent-kaurene by an ent-kaurene synthase (KS). In Arabidopsis, these enzymes have been shown to be localized in plastids. In the fungi Gibberella fujikuroi and Phaeosphaeria spp. CPS and KS activities reside in the same protein, albeit in separate catalytic sites [PMID 9268298, 10644675, 10803977]. In plants, however, both activities are carried by two separate enzymes. In Arabidopsis CPS transcripts are present in much lower quantities than those of KS transcripts, indicating that CPS may act as a bottle-neck regulator functioning as a branch point in terpenoid biosynthesis, and committing to the synthesis of ent-kaurenoids and GAs.
